# Phenylalanine, tyrosine and tryptophan biosynthesis - Aquarana catesbeiana (American bullfrog)
KEGG pathway acat00400
Organism: Aquarana catesbeiana (American bullfrog) (Eukaryotes > Animals > Amphibians > Anura)
The steps and any description are KEGG's general ones. This genome's genes are matched to them by orthology.
Class: Metabolism > Amino acid metabolism

[Reactions]
Phenylpyruvate <=> L-Phenylalanine. L-Phenylalanine + 2-Oxoglutarate <=> Phenylpyruvate + L-Glutamate (R00694, EC 2.6.1.1, 2.6.1.5). Catalysed by tyrosine aminotransferase: TAT (141112818); aspartate aminotransferase, cytoplasmic: GOT1 (141105605), 141133104; aspartate aminotransferase, mitochondrial: GOT2 (141112654).
3-(4-Hydroxyphenyl)pyruvate <=> L-Tyrosine. L-Tyrosine + 2-Oxoglutarate <=> 3-(4-Hydroxyphenyl)pyruvate + L-Glutamate (R00734, EC 2.6.1.1, 2.6.1.5). Catalysed by tyrosine aminotransferase: TAT; aspartate aminotransferase, cytoplasmic: GOT1, 141133104; aspartate aminotransferase, mitochondrial: GOT2.
L-Phenylalanine => Phenylpyruvate. L-Phenylalanine + H2O + Oxygen <=> Phenylpyruvate + Ammonia + Hydrogen peroxide (R00689, EC 1.4.3.2). Catalysed by L-amino-acid oxidase: 141110997.
L-Phenylalanine => L-Tyrosine. Tetrahydrobiopterin + L-Phenylalanine + Oxygen <=> Dihydrobiopterin + L-Tyrosine + H2O (R01795, EC 1.14.16.1). Catalysed by phenylalanine-4-hydroxylase: PAH (141132196).
L-Tyrosine => 3-(4-Hydroxyphenyl)pyruvate. L-Tyrosine + H2O + Oxygen <=> 3-(4-Hydroxyphenyl)pyruvate + Ammonia + Hydrogen peroxide (R00729, EC 1.4.3.2). Catalysed by L-amino-acid oxidase: 141110997.
